Atrazine degradation - Streptomyces citrinus
KEGG pathway scit00791
Organism: Streptomyces citrinus (Prokaryotes > Bacteria > Actinomycetota > Streptomyces)
Genes are placed on KEGG's reference pathway by orthology. The organism may not use every step.
Only part of this genome's gene assignments is listed here.
Class: Metabolism > Xenobiotics biodegradation and metabolism

Reactions:
Urea => CO2. Urea + H2O <=> CO2 + 2 Ammonia (R00131, EC 3.5.1.5). Catalysed by urease subunit gamma/beta: ureA (V2W30_28165).
Urea => HCO3-. Urea + 2 H2O <=> HCO3- + 2 Ammonia (R13420, EC 3.5.1.5). Catalysed by urease subunit gamma/beta: ureA.
